KDO(2)-lipid A biosynthesis in Sulfitobacter brevis

Class: Glycolipid biosynthesis. Proteins placed by automatic annotation (unreviewed entries).

Other members. Genes: acpP (SAMN04488523_106174, A0A1I1ZN21)
